# Photosynthesis > photophosphorylation > cytochrome b6/f complex > assembly > assembly factor (HCF164)

Organism: Brassica oleracea
Source: MapMan bin assignment (PLAZA 5.0)

Genes assigned to this bin (2):
- BolC1t00269H
- BolC1t00210H

Identifier: 1.1.2.9.5
Parent bin: Photosynthesis > photophosphorylation > cytochrome b6/f complex > assembly
